Pathway: Carbon fixation in photosynthetic organisms - Rippkaea orientalis PCC 8801
KEGG pathway cyp00710
Organism: Rippkaea orientalis PCC 8801 (Prokaryotes > Bacteria > Cyanobacteriota > Rippkaea)
The steps and any description are KEGG's general ones. This genome's genes are matched to them by orthology.
Class: Metabolism > Energy metabolism

Reductive pentose phosphate cycle (Calvin cycle) (module M00165, complete in this genome):
Step 1: CO2 + D-Ribulose 1,5-bisphosphate => 3-Phospho-D-glycerate. D-Ribulose 1,5-bisphosphate + CO2 + H2O <=> 2 3-Phospho-D-glycerate (R00024, EC 4.1.1.39). Catalysed by ribulose-bisphosphate carboxylase large chain: PCC8801_1602; ribulose-bisphosphate carboxylase small chain: PCC8801_1604.
Step 2: 3-Phospho-D-glycerate => 3-Phospho-D-glyceroyl phosphate. ATP + 3-Phospho-D-glycerate <=> ADP + 3-Phospho-D-glyceroyl phosphate (R01512, EC 2.7.2.3). Catalysed by phosphoglycerate kinase: PCC8801_4355.
Step 3: 3-Phospho-D-glyceroyl phosphate => D-Glyceraldehyde 3-phosphate. D-Glyceraldehyde 3-phosphate + Orthophosphate + NAD+ <=> 3-Phospho-D-glyceroyl phosphate + NADH + H+ (R01061, EC 1.2.1.12, 1.2.1.59). Catalysed by glyceraldehyde 3-phosphate dehydrogenase (phosphorylating): PCC8801_1679; glyceraldehyde-3-phosphate dehydrogenase (NAD(P)+) (phosphorylating): PCC8801_2557. Alternatively: D-Glyceraldehyde 3-phosphate + Orthophosphate + NADP+ <=> 3-Phospho-D-glyceroyl phosphate + NADPH + H+ (R01063, EC 1.2.1.59). Catalysed by glyceraldehyde-3-phosphate dehydrogenase (NAD(P)+) (phosphorylating): PCC8801_2557.
Step 4: D-Glyceraldehyde 3-phosphate <=> Glycerone phosphate (R01015, EC 5.3.1.1). Catalysed by triosephosphate isomerase (TIM): PCC8801_3615.
Step 5: D-Glyceraldehyde 3-phosphate + Glycerone phosphate => D-Fructose 1,6-bisphosphate. D-Fructose 1,6-bisphosphate <=> Glycerone phosphate + D-Glyceraldehyde 3-phosphate (R01068, EC 4.1.2.13). Catalysed by fructose-bisphosphate aldolase, class II: PCC8801_0967.
Step 6: D-Fructose 1,6-bisphosphate => D-Fructose 6-phosphate. D-Fructose 1,6-bisphosphate + H2O <=> D-Fructose 6-phosphate + Orthophosphate (R00762, EC 3.1.3.11). Catalysed by fructose-1,6-bisphosphatase I: PCC8801_0430; fructose-1,6-bisphosphatase II / sedoheptulose-1,7-bisphosphatase: PCC8801_3646.
Step 7: D-Fructose 6-phosphate + D-Glyceraldehyde 3-phosphate <=> D-Erythrose 4-phosphate + D-Xylulose 5-phosphate (R01067, EC 2.2.1.1). Catalysed by transketolase: PCC8801_0843.
Step 8: D-Erythrose 4-phosphate + Glycerone phosphate => Sedoheptulose 1,7-bisphosphate. Sedoheptulose 1,7-bisphosphate <=> Glycerone phosphate + D-Erythrose 4-phosphate (R01829, EC 4.1.2.13). Catalysed by fructose-bisphosphate aldolase, class II: PCC8801_0967.
Step 9: From the product of step 7: D-Erythrose 4-phosphate + D-Fructose 6-phosphate => Sedoheptulose 7-phosphate + D-Glyceraldehyde 3-phosphate. Sedoheptulose 7-phosphate + D-Glyceraldehyde 3-phosphate <=> D-Erythrose 4-phosphate + D-Fructose 6-phosphate (R08575, EC 2.2.1.2). Catalysed by transaldolase: PCC8801_2116.
Step 10: From the product of step 8: Sedoheptulose 1,7-bisphosphate => Sedoheptulose 7-phosphate. Sedoheptulose 1,7-bisphosphate + H2O <=> Sedoheptulose 7-phosphate + Orthophosphate (R01845, EC 3.1.3.11, 3.1.3.37). Catalysed by fructose-1,6-bisphosphatase II / sedoheptulose-1,7-bisphosphatase: PCC8801_3646.
Step 11: Sedoheptulose 7-phosphate + D-Glyceraldehyde 3-phosphate <=> D-Ribose 5-phosphate + D-Xylulose 5-phosphate (R01641, EC 2.2.1.1). Catalysed by transketolase: PCC8801_0843.
Step 12: D-Ribose 5-phosphate <=> D-Ribulose 5-phosphate (R01056, EC 5.3.1.6). Catalysed by ribose 5-phosphate isomerase A: PCC8801_4263.
Step 13: From the product of step 11: D-Xylulose 5-phosphate => D-Ribulose 5-phosphate. D-Ribulose 5-phosphate <=> D-Xylulose 5-phosphate (R01529, EC 5.1.3.1). Catalysed by ribulose-phosphate 3-epimerase: PCC8801_1619.
Step 14: D-Ribulose 5-phosphate => D-Ribulose 1,5-bisphosphate. ATP + D-Ribulose 5-phosphate <=> ADP + D-Ribulose 1,5-bisphosphate (R01523, EC 2.7.1.19). Catalysed by phosphoribulokinase: PCC8801_3931.

CAM (Crassulacean acid metabolism), dark (module M00168, complete in this genome):
Step 1: Phosphoenolpyruvate + CO2 => Oxaloacetate. Orthophosphate + Oxaloacetate <=> H2O + Phosphoenolpyruvate + CO2 (R00345, EC 4.1.1.31). Catalysed by phosphoenolpyruvate carboxylase: PCC8801_3469.
Step 2: Oxaloacetate => (S)-Malate. (S)-Malate + NAD+ <=> Oxaloacetate + NADH + H+ (R00342, EC 1.1.1.37). Catalysed by malate dehydrogenase: PCC8801_0522.

Further reactions:
* Oxaloacetate => Phosphoenolpyruvate. ATP + Oxaloacetate <=> ADP + Phosphoenolpyruvate + CO2 (R00341, EC 4.1.1.49). Catalysed by phosphoenolpyruvate carboxykinase (ATP): PCC8801_4042.
* (S)-Malate <=> Pyruvate + CO2. (S)-Malate + NADP+ <=> Pyruvate + CO2 + NADPH + H+ (R00216, EC 1.1.1.40). Catalysed by malate dehydrogenase (oxaloacetate-decarboxylating)(NADP+): PCC8801_0448.

Modules complete in this genome:
* CAM (Crassulacean acid metabolism), dark (M00168)
* Reductive pentose phosphate cycle (Calvin cycle) (M00165)
